ABA biosynthesis and mediated signaling

Organism: Prunus persica
Source: Plant Reactome R-PPE-3899368

Inferred computationally, by protein orthology, from the curated rice pathway; names of forms and residue numbers follow that pathway's proteins.

Parent pathway: Hormone signaling, transport, and metabolism
Contains the pathways:
- Abscisic acid biosynthesis
- Abscisic acid (ABA) mediated signaling

Members (sub-pathways included) (14): LOC109950688, LOC18766695, LOC18769347, LOC18771406, LOC18772600, LOC18773222, LOC18777477, LOC18778980, LOC18780686, LOC18780753, LOC18782125, LOC18785365, LOC18785370, LOC18791709